IMP biosynthesis via salvage pathway in Prevotella veroralis F0319

Class: Purine metabolism. Proteins placed by automatic annotation (unreviewed entries).

Sub-pathway: IMP from hypoxanthine
Step 1 of 1: hypoxanthine phosphoribosyltransferase (EC 2.4.2.8). Genes: hpt (HMPREF0973_03054, C9MTS6)
  GMP + diphosphate = guanine + 5-phospho-alpha-D-ribose 1-diphosphate [RHEA:25424]
  IMP + diphosphate = hypoxanthine + 5-phospho-alpha-D-ribose 1-diphosphate [RHEA:17973]
